Regulon: LOC107431108 targets (part 1 of 2)
Species: Ziziphus jujuba
Database: PlantRegMap
Product: dof zinc finger protein DOF5.1
Method: promoter scan with the factor's binding motif, no further support

Genes with the motif in their promoter (2895):
LOC107403251 LOC107403263 LOC107403265 LOC107403268 LOC107403275 LOC107403285 LOC107403290 LOC107403292 LOC107403307 LOC107403308 LOC107403328 LOC107403370 LOC107403376 LOC107403389 LOC107403404 LOC107403405 LOC107403407 LOC107403409 LOC107403413 LOC107403414 LOC107403431 LOC107403487 LOC107403488 LOC107403494 LOC107403496
LOC107403503 LOC107403505 LOC107403509 LOC107403529 LOC107403532 LOC107403535 LOC107403551 LOC107403585 LOC107403586 LOC107403587 LOC107403588 LOC107403611 LOC107403612 LOC107403624 LOC107403630 LOC107403632 LOC107403641 LOC107403666 LOC107403685 LOC107403691 LOC107403705 LOC107403706 LOC107403709 LOC107403712 LOC107403715
LOC107403739 LOC107403740 LOC107403746 LOC107403749 LOC107403762 LOC107403765 LOC107403776 LOC107403779 LOC107403836 LOC107403865 LOC107403892 LOC107403894 LOC107403903 LOC107403905 LOC107403906 LOC107403912 LOC107403913 LOC107403931 LOC107403940 LOC107403941 LOC107403942 LOC107403943 LOC107403970 LOC107403973 LOC107403974
LOC107403980 LOC107403990 LOC107403996 LOC107404012 LOC107404016 LOC107404018 LOC107404041 LOC107404043 LOC107404046 LOC107404055 LOC107404067 LOC107404073 LOC107404075 LOC107404076 LOC107404089 LOC107404096 LOC107404097 LOC107404117 LOC107404122 LOC107404139 LOC107404140 LOC107404178 LOC107404186 LOC107404195 LOC107404206
LOC107404217 LOC107404222 LOC107404233 LOC107404241 LOC107404243 LOC107404252 LOC107404259 LOC107404260 LOC107404301 LOC107404305 LOC107404308 LOC107404315 LOC107404317 LOC107404319 LOC107404323 LOC107404325 LOC107404333 LOC107404350 LOC107404355 LOC107404357 LOC107404359 LOC107404361 LOC107404362 LOC107404388 LOC107404415
LOC107404430 LOC107404439 LOC107404446 LOC107404448 LOC107404458 LOC107404472 LOC107404478 LOC107404479 LOC107404495 LOC107404516 LOC107404517 LOC107404522 LOC107404526 LOC107404528 LOC107404532 LOC107404547 LOC107404554 LOC107404558 LOC107404567 LOC107404570 LOC107404573 LOC107404582 LOC107404585 LOC107404590 LOC107404611
LOC107404614 LOC107404630 LOC107404632 LOC107404636 LOC107404642 LOC107404649 LOC107404672 LOC107404674 LOC107404685 LOC107404700 LOC107404710 LOC107404723 LOC107404729 LOC107404731 LOC107404732 LOC107404734 LOC107404759 LOC107404812 LOC107404826 LOC107404861 LOC107404868 LOC107404887 LOC107404894 LOC107404899 LOC107404907
LOC107404912 LOC107404921 LOC107404927 LOC107404930 LOC107404950 LOC107404951 LOC107404959 LOC107404974 LOC107404978 LOC107404992 LOC107405024 LOC107405057 LOC107405058 LOC107405109 LOC107405121 LOC107405126 LOC107405127 LOC107405158 LOC107405161 LOC107405166 LOC107405171 LOC107405185 LOC107405209 LOC107405216 LOC107405225
LOC107405242 LOC107405247 LOC107405265 LOC107405271 LOC107405273 LOC107405274 LOC107405290 LOC107405328 LOC107405331 LOC107405332 LOC107405344 LOC107405347 LOC107405352 LOC107405382 LOC107405384 LOC107405412 LOC107405413 LOC107405417 LOC107405419 LOC107405431 LOC107405463 LOC107405464 LOC107405472 LOC107405475 LOC107405476
LOC107405504 LOC107405507 LOC107405514 LOC107405559 LOC107405562 LOC107405567 LOC107405570 LOC107405583 LOC107405584 LOC107405615 LOC107405629 LOC107405654 LOC107405659 LOC107405661 LOC107405668 LOC107405679 LOC107405701 LOC107405702 LOC107405703 LOC107405717 LOC107405783 LOC107405801 LOC107405805 LOC107405808 LOC107405811
LOC107405847 LOC107405854 LOC107405880 LOC107405887 LOC107405888 LOC107405935 LOC107405979 LOC107405986 LOC107405995 LOC107405998 LOC107406007 LOC107406016 LOC107406029 LOC107406035 LOC107406045 LOC107406060 LOC107406071 LOC107406099 LOC107406101 LOC107406109 LOC107406118 LOC107406153 LOC107406156 LOC107406188 LOC107406195
LOC107406208 LOC107406229 LOC107406230 LOC107406232 LOC107406234 LOC107406253 LOC107406254 LOC107406256 LOC107406268 LOC107406271 LOC107406272 LOC107406281 LOC107406320 LOC107406322 LOC107406339 LOC107406348 LOC107406350 LOC107406352 LOC107406377 LOC107406395 LOC107406405 LOC107406407 LOC107406411 LOC107406412 LOC107406416
LOC107406418 LOC107406419 LOC107406425 LOC107406431 LOC107406443 LOC107406448 LOC107406450 LOC107406451 LOC107406452 LOC107406455 LOC107406462 LOC107406475 LOC107406503 LOC107406515 LOC107406517 LOC107406518 LOC107406532 LOC107406546 LOC107406548 LOC107406580 LOC107406582 LOC107406586 LOC107406596 LOC107406618 LOC107406621
LOC107406626 LOC107406634 LOC107406644 LOC107406662 LOC107406672 LOC107406675 LOC107406677 LOC107406685 LOC107406725 LOC107406728 LOC107406734 LOC107406737 LOC107406746 LOC107406759 LOC107406778 LOC107406787 LOC107406800 LOC107406816 LOC107406828 LOC107406865 LOC107406876 LOC107406897 LOC107406915 LOC107406925 LOC107406927
LOC107406950 LOC107406959 LOC107406962 LOC107406997 LOC107407022 LOC107407024 LOC107407028 LOC107407065 LOC107407102 LOC107407117 LOC107407125 LOC107407132 LOC107407140 LOC107407144 LOC107407154 LOC107407163 LOC107407184 LOC107407188 LOC107407191 LOC107407197 LOC107407200 LOC107407204 LOC107407255 LOC107407273 LOC107407278
LOC107407287 LOC107407289 LOC107407295 LOC107407315 LOC107407358 LOC107407373 LOC107407383 LOC107407385 LOC107407394 LOC107407403 LOC107407411 LOC107407419 LOC107407448 LOC107407461 LOC107407476 LOC107407487 LOC107407492 LOC107407520 LOC107407529 LOC107407534 LOC107407551 LOC107407575 LOC107407581 LOC107407615 LOC107407651
LOC107407656 LOC107407662 LOC107407669 LOC107407705 LOC107407710 LOC107407725 LOC107407735 LOC107407759 LOC107407767 LOC107407788 LOC107407803 LOC107407815 LOC107407868 LOC107407871 LOC107407879 LOC107407885 LOC107407890 LOC107407898 LOC107407938 LOC107407950 LOC107407961 LOC107407975 LOC107407984 LOC107407989 LOC107407998
LOC107408088 LOC107408093 LOC107408103 LOC107408109 LOC107408134 LOC107408151 LOC107408166 LOC107408169 LOC107408176 LOC107408178 LOC107408182 LOC107408199 LOC107408207 LOC107408222 LOC107408231 LOC107408249 LOC107408307 LOC107408308 LOC107408310 LOC107408311 LOC107408314 LOC107408336 LOC107408342 LOC107408349 LOC107408370
LOC107408381 LOC107408412 LOC107408436 LOC107408440 LOC107408447 LOC107408449 LOC107408451 LOC107408464 LOC107408473 LOC107408478 LOC107408503 LOC107408511 LOC107408518 LOC107408526 LOC107408529 LOC107408563 LOC107408567 LOC107408585 LOC107408591 LOC107408620 LOC107408634 LOC107408637 LOC107408666 LOC107408693 LOC107408747
LOC107408759 LOC107408774 LOC107408778 LOC107408785 LOC107408816 LOC107408850 LOC107408851 LOC107408877 LOC107408879 LOC107408885 LOC107408899 LOC107408916 LOC107408920 LOC107408921 LOC107408943 LOC107408959 LOC107408962 LOC107409024 LOC107409028 LOC107409031 LOC107409033 LOC107409040 LOC107409059 LOC107409060 LOC107409064
LOC107409084 LOC107409100 LOC107409104 LOC107409109 LOC107409137 LOC107409148 LOC107409154 LOC107409181 LOC107409184 LOC107409230 LOC107409235 LOC107409245 LOC107409328 LOC107409334 LOC107409349 LOC107409370 LOC107409505 LOC107409546 LOC107409565 LOC107409585 LOC107409586 LOC107409599 LOC107409634 LOC107409668 LOC107409685
LOC107409699 LOC107409701 LOC107409708 LOC107409714 LOC107409742 LOC107409750 LOC107409772 LOC107409773 LOC107409788 LOC107409830 LOC107409833 LOC107409858 LOC107409908 LOC107409947 LOC107409956 LOC107409989 LOC107410009 LOC107410013 LOC107410020 LOC107410032 LOC107410106 LOC107410136 LOC107410143 LOC107410150 LOC107410177
LOC107410209 LOC107410234 LOC107410255 LOC107410256 LOC107410259 LOC107410300 LOC107410309 LOC107410321 LOC107410340 LOC107410360 LOC107410411 LOC107410433 LOC107410436 LOC107410462 LOC107410482 LOC107410491 LOC107410499 LOC107410501 LOC107410509 LOC107410529 LOC107410532 LOC107410549 LOC107410552 LOC107410555 LOC107410556
LOC107410573 LOC107410587 LOC107410618 LOC107410657 LOC107410658 LOC107410661 LOC107410667 LOC107410672 LOC107410686 LOC107410687 LOC107410701 LOC107410702 LOC107410706 LOC107410709 LOC107410712 LOC107410724 LOC107410730 LOC107410733 LOC107410740 LOC107410784 LOC107410791 LOC107410807 LOC107410819 LOC107410833 LOC107410837
LOC107410839 LOC107410851 LOC107410852 LOC107410859 LOC107410861 LOC107410865 LOC107410867 LOC107410873 LOC107410877 LOC107410884 LOC107410896 LOC107410898 LOC107410925 LOC107410940 LOC107410944 LOC107410947 LOC107410952 LOC107410968 LOC107410974 LOC107410975 LOC107411015 LOC107411022 LOC107411024 LOC107411032 LOC107411034
LOC107411046 LOC107411052 LOC107411058 LOC107411065 LOC107411068 LOC107411078 LOC107411086 LOC107411100 LOC107411112 LOC107411164 LOC107411166 LOC107411173 LOC107411176 LOC107411193 LOC107411196 LOC107411198 LOC107411206 LOC107411229 LOC107411235 LOC107411238 LOC107411243 LOC107411252 LOC107411266 LOC107411267 LOC107411285
LOC107411286 LOC107411315 LOC107411317 LOC107411341 LOC107411344 LOC107411347 LOC107411348 LOC107411349 LOC107411371 LOC107411377 LOC107411395 LOC107411396 LOC107411400 LOC107411404 LOC107411405 LOC107411417 LOC107411452 LOC107411459 LOC107411476 LOC107411497 LOC107411512 LOC107411515 LOC107411521 LOC107411529 LOC107411535
LOC107411541 LOC107411542 LOC107411552 LOC107411553 LOC107411557 LOC107411563 LOC107411595 LOC107411598 LOC107411607 LOC107411616 LOC107411621 LOC107411630 LOC107411639 LOC107411655 LOC107411656 LOC107411663 LOC107411666 LOC107411687 LOC107411726 LOC107411731 LOC107411733 LOC107411750 LOC107411761 LOC107411767 LOC107411773
LOC107411775 LOC107411828 LOC107411862 LOC107411866 LOC107411870 LOC107411899 LOC107411913 LOC107411927 LOC107411932 LOC107411941 LOC107411955 LOC107411964 LOC107411966 LOC107411967 LOC107411980 LOC107411995 LOC107412034 LOC107412041 LOC107412046 LOC107412047 LOC107412071 LOC107412076 LOC107412086 LOC107412093 LOC107412110
LOC107412114 LOC107412129 LOC107412142 LOC107412160 LOC107412169 LOC107412173 LOC107412177 LOC107412179 LOC107412187 LOC107412206 LOC107412229 LOC107412254 LOC107412257 LOC107412260 LOC107412269 LOC107412270 LOC107412280 LOC107412281 LOC107412296 LOC107412312 LOC107412332 LOC107412335 LOC107412369 LOC107412371 LOC107412398
LOC107412402 LOC107412405 LOC107412407 LOC107412416 LOC107412420 LOC107412421 LOC107412426 LOC107412439 LOC107412441 LOC107412487 LOC107412502 LOC107412506 LOC107412521 LOC107412525 LOC107412531 LOC107412534 LOC107412567 LOC107412589 LOC107412590 LOC107412603 LOC107412607 LOC107412614 LOC107412631 LOC107412632 LOC107412635
LOC107412656 LOC107412666 LOC107412678 LOC107412680 LOC107412683 LOC107412688 LOC107412712 LOC107412715 LOC107412716 LOC107412717 LOC107412718 LOC107412722 LOC107412727 LOC107412730 LOC107412742 LOC107412776 LOC107412777 LOC107412779 LOC107412793 LOC107412800 LOC107412810 LOC107412840 LOC107412845 LOC107412864 LOC107412896
LOC107412898 LOC107412901 LOC107412904 LOC107412919 LOC107412920 LOC107412921 LOC107412934 LOC107412936 LOC107412938 LOC107412945 LOC107412950 LOC107412952 LOC107412955 LOC107412959 LOC107412972 LOC107413002 LOC107413028 LOC107413041 LOC107413043 LOC107413048 LOC107413056 LOC107413074 LOC107413075 LOC107413086 LOC107413122
LOC107413125 LOC107413128 LOC107413129 LOC107413137 LOC107413147 LOC107413154 LOC107413156 LOC107413164 LOC107413167 LOC107413170 LOC107413189 LOC107413193 LOC107413194 LOC107413195 LOC107413201 LOC107413204 LOC107413211 LOC107413224 LOC107413230 LOC107413248 LOC107413250 LOC107413280 LOC107413308 LOC107413320 LOC107413350
LOC107413351 LOC107413353 LOC107413361 LOC107413368 LOC107413384 LOC107413388 LOC107413402 LOC107413403 LOC107413409 LOC107413411 LOC107413413 LOC107413432 LOC107413436 LOC107413444 LOC107413453 LOC107413459 LOC107413475 LOC107413485 LOC107413504 LOC107413509 LOC107413559 LOC107413579 LOC107413594 LOC107413597 LOC107413613
LOC107413625 LOC107413627 LOC107413632 LOC107413645 LOC107413656 LOC107413671 LOC107413676 LOC107413683 LOC107413705 LOC107413716 LOC107413720 LOC107413740 LOC107413750 LOC107413752 LOC107413768 LOC107413788 LOC107413796 LOC107413804 LOC107413811 LOC107413844 LOC107413847 LOC107413850 LOC107413862 LOC107413874 LOC107413881
LOC107413930 LOC107413932 LOC107413939 LOC107413941 LOC107413948 LOC107413981 LOC107413994 LOC107413998 LOC107414037 LOC107414048 LOC107414083 LOC107414094 LOC107414097 LOC107414102 LOC107414107 LOC107414112 LOC107414135 LOC107414174 LOC107414188 LOC107414199 LOC107414222 LOC107414223 LOC107414227 LOC107414229 LOC107414231
LOC107414240 LOC107414260 LOC107414276 LOC107414292 LOC107414297 LOC107414304 LOC107414344 LOC107414348 LOC107414350 LOC107414352 LOC107414355 LOC107414357 LOC107414359 LOC107414361 LOC107414372 LOC107414374 LOC107414394 LOC107414396 LOC107414398 LOC107414400 LOC107414417 LOC107414421 LOC107414431 LOC107414445 LOC107414453
LOC107414477 LOC107414489 LOC107414493 LOC107414496 LOC107414504 LOC107414511 LOC107414520 LOC107414531 LOC107414534 LOC107414539 LOC107414541 LOC107414555 LOC107414559 LOC107414578 LOC107414588 LOC107414636 LOC107414653 LOC107414663 LOC107414671 LOC107414673 LOC107414676 LOC107414683 LOC107414694 LOC107414705 LOC107414711
LOC107414712 LOC107414716 LOC107414721 LOC107414739 LOC107414743 LOC107414748 LOC107414774 LOC107414788 LOC107414804 LOC107414815 LOC107414827 LOC107414833 LOC107414834 LOC107414851 LOC107414868 LOC107414873 LOC107414875 LOC107414888 LOC107414892 LOC107414905 LOC107414907 LOC107414908 LOC107414909 LOC107414926 LOC107414940
LOC107414950 LOC107414960 LOC107414962 LOC107414964 LOC107414971 LOC107414982 LOC107414991 LOC107415018 LOC107415036 LOC107415037 LOC107415041 LOC107415058 LOC107415067 LOC107415069 LOC107415070 LOC107415072 LOC107415097 LOC107415098 LOC107415124 LOC107415136 LOC107415137 LOC107415138 LOC107415143 LOC107415146 LOC107415149
LOC107415160 LOC107415163 LOC107415174 LOC107415191 LOC107415197 LOC107415224 LOC107415233 LOC107415242 LOC107415245 LOC107415246 LOC107415259 LOC107415263 LOC107415265 LOC107415289 LOC107415295 LOC107415310 LOC107415347 LOC107415354 LOC107415372 LOC107415393 LOC107415406 LOC107415417 LOC107415420 LOC107415432 LOC107415436
LOC107415450 LOC107415457 LOC107415461 LOC107415464 LOC107415473 LOC107415484 LOC107415508 LOC107415516 LOC107415519 LOC107415541 LOC107415542 LOC107415548 LOC107415570 LOC107415598 LOC107415617 LOC107415663 LOC107415666 LOC107415685 LOC107415697 LOC107415705 LOC107415707 LOC107415709 LOC107415713 LOC107415727 LOC107415747
LOC107415755 LOC107415756 LOC107415764 LOC107415778 LOC107415801 LOC107415802 LOC107415803 LOC107415832 LOC107415834 LOC107415868 LOC107415870 LOC107415875 LOC107415887 LOC107415895 LOC107415929 LOC107415936 LOC107415947 LOC107415949 LOC107415963 LOC107415976 LOC107415981 LOC107415991 LOC107416014 LOC107416015 LOC107416029
LOC107416057 LOC107416064 LOC107416074 LOC107416078 LOC107416079 LOC107416082 LOC107416089 LOC107416096 LOC107416101 LOC107416111 LOC107416130 LOC107416135 LOC107416165 LOC107416168 LOC107416178 LOC107416181 LOC107416186 LOC107416190 LOC107416197 LOC107416201 LOC107416204 LOC107416213 LOC107416233 LOC107416240 LOC107416249
LOC107416265 LOC107416273 LOC107416276 LOC107416287 LOC107416321 LOC107416327 LOC107416329 LOC107416334 LOC107416337 LOC107416340 LOC107416344 LOC107416394 LOC107416408 LOC107416431 LOC107416434 LOC107416452 LOC107416456 LOC107416474 LOC107416489 LOC107416515 LOC107416530 LOC107416545 LOC107416552 LOC107416556 LOC107416557
LOC107416558 LOC107416576 LOC107416587 LOC107416599 LOC107416613 LOC107416622 LOC107416623 LOC107416625 LOC107416627 LOC107416638 LOC107416653 LOC107416670 LOC107416700 LOC107416746 LOC107416749 LOC107416752 LOC107416753 LOC107416814 LOC107416826 LOC107416839 LOC107416842 LOC107416870 LOC107416874 LOC107416884 LOC107416886
LOC107416913 LOC107416965 LOC107416972 LOC107416997 LOC107417000 LOC107417022 LOC107417025 LOC107417039 LOC107417047 LOC107417057 LOC107417081 LOC107417083 LOC107417120 LOC107417149 LOC107417157 LOC107417162 LOC107417165 LOC107417181 LOC107417191 LOC107417197 LOC107417198 LOC107417219 LOC107417221 LOC107417233 LOC107417242
LOC107417243 LOC107417245 LOC107417248 LOC107417258 LOC107417274 LOC107417276 LOC107417279 LOC107417298 LOC107417318 LOC107417326 LOC107417331 LOC107417353 LOC107417356 LOC107417364 LOC107417371 LOC107417372 LOC107417381 LOC107417406 LOC107417420 LOC107417435 LOC107417439 LOC107417449 LOC107417456 LOC107417457 LOC107417459
LOC107417467 LOC107417469 LOC107417472 LOC107417481 LOC107417566 LOC107417597 LOC107417609 LOC107417631 LOC107417655 LOC107417657 LOC107417662 LOC107417663 LOC107417667 LOC107417668 LOC107417682 LOC107417695 LOC107417696 LOC107417713 LOC107417748 LOC107417764 LOC107417780 LOC107417807 LOC107417822 LOC107417829 LOC107417832
LOC107417872 LOC107417884 LOC107417888 LOC107417892 LOC107417894 LOC107417899 LOC107417905 LOC107417909 LOC107417910 LOC107417951 LOC107417953 LOC107417970 LOC107417979 LOC107417996 LOC107418008 LOC107418011 LOC107418016 LOC107418034 LOC107418036 LOC107418066 LOC107418068 LOC107418069 LOC107418070 LOC107418084 LOC107418101
LOC107418103 LOC107418104 LOC107418112 LOC107418125 LOC107418129 LOC107418154 LOC107418158 LOC107418183 LOC107418199 LOC107418201 LOC107418222 LOC107418248 LOC107418280 LOC107418286 LOC107418295 LOC107418337 LOC107418348 LOC107418364 LOC107418393 LOC107418410 LOC107418414 LOC107418441 LOC107418461 LOC107418487 LOC107418491
LOC107418541 LOC107418543 LOC107418546 LOC107418563 LOC107418565 LOC107418590 LOC107418600 LOC107418617 LOC107418623 LOC107418630 LOC107418659 LOC107418704 LOC107418705 LOC107418708 LOC107418715 LOC107418717 LOC107418727 LOC107418728 LOC107418741 LOC107418746 LOC107418756 LOC107418796 LOC107418801 LOC107418805 LOC107418832
LOC107418838 LOC107418840 LOC107418841 LOC107418845 LOC107418851 LOC107418854 LOC107418893 LOC107418906 LOC107418929 LOC107418933 LOC107418939 LOC107418947 LOC107418953 LOC107418960 LOC107418968 LOC107418972 LOC107418986 LOC107418988 LOC107419006 LOC107419019 LOC107419023 LOC107419026 LOC107419030 LOC107419044 LOC107419052
LOC107419073 LOC107419078 LOC107419118 LOC107419126 LOC107419141 LOC107419144 LOC107419146 LOC107419171 LOC107419203 LOC107419220 LOC107419228 LOC107419278 LOC107419279 LOC107419288 LOC107419289 LOC107419294 LOC107419314 LOC107419319 LOC107419328 LOC107419331 LOC107419345 LOC107419350 LOC107419377 LOC107419378 LOC107419410
LOC107419414 LOC107419415 LOC107419432 LOC107419441 LOC107419451 LOC107419454 LOC107419473 LOC107419491 LOC107419496 LOC107419501 LOC107419504 LOC107419506 LOC107419511 LOC107419512 LOC107419531 LOC107419537 LOC107419540 LOC107419566 LOC107419571 LOC107419581 LOC107419584 LOC107419590 LOC107419591 LOC107419623 LOC107419629
LOC107419630 LOC107419634 LOC107419639 LOC107419646 LOC107419647 LOC107419669 LOC107419675 LOC107419706 LOC107419708 LOC107419725 LOC107419727 LOC107419733 LOC107419748 LOC107419757 LOC107419776 LOC107419778 LOC107419779 LOC107419801 LOC107419831 LOC107419852 LOC107419864 LOC107419883 LOC107419887 LOC107419895 LOC107419896
LOC107419916 LOC107419917 LOC107419928 LOC107419940 LOC107419942 LOC107419954 LOC107419963 LOC107419967 LOC107419979 LOC107419980 LOC107419982 LOC107419986 LOC107419997 LOC107420005 LOC107420012 LOC107420013 LOC107420025 LOC107420033 LOC107420046 LOC107420049 LOC107420053 LOC107420055 LOC107420056 LOC107420058 LOC107420061
